Organism: Desulfuromusa kysingii. Proteins placed by automatic annotation (unreviewed entries).

Sub-pathway: heme O from protoheme
Step 1 of 1: heme o synthase (EC 2.5.1.141). Genes: ctaB (SAMN05660420_00485, A0A1H3W651)
  heme b + (2E,6E)-farnesyl diphosphate + H2O = Fe(II)-heme o + diphosphate [RHEA:28070]

Pathway: heme O biosynthesis (porphyrin-containing compound metabolism) in Desulfuromusa kysingii.
